Organism: Endocarpon pusillum Z07020. Proteins placed by automatic annotation (unreviewed entries).

Sub-pathway: all-trans-phytoene from geranylgeranyl diphosphate
Step 1 of 1: 15-cis-phytoene synthase (EC 2.5.1.32); lycopene beta-cyclase (EC 5.5.1.19). Genes: EPUS_05372 (U1HX01)
  2 (2E,6E,10E)-geranylgeranyl diphosphate = 15-cis-phytoene + 2 diphosphate [RHEA:34475]
  all-trans-lycopene = gamma-carotene [RHEA:32219]
  gamma-carotene = all-trans-beta-carotene [RHEA:32239]

Pathway: phytoene biosynthesis (carotenoid biosynthesis) in Endocarpon pusillum Z07020.
